Pathway: Folate transport and metabolism - Variovorax sp. PMC12
KEGG pathway vam04981
Organism: Variovorax sp. PMC12 (Prokaryotes > Bacteria > Betaproteobacteria > Variovorax)
Derived from the reference map by orthology, which does not show that the pathway is active here.
Class: Organismal Systems > Digestive system

## Genes
C4F17_14185: 5-formyltetrahydrofolate cyclo-ligase [K01934; EC 6.3.3.2]
C4F17_27330: dihydrofolate reductase [K00287; EC 1.5.1.3]
glyA (C4F17_07645): serine hydroxymethyltransferase [K00600; EC 2.1.2.1]
C4F17_14535: serine hydroxymethyltransferase [K00600; EC 2.1.2.1]
C4F17_27335: thymidylate synthase [K00560; EC 2.1.1.45]
C4F17_17970: methionine synthase [K00548; EC 2.1.1.13]
C4F17_18000: 5-methyltetrahydrofolate--homocysteine methyltransferase [K00548; EC 2.1.1.13]
